CDP-diacylglycerol biosynthesis in Shewanella polaris

Class: Phospholipid metabolism. Proteins placed by automatic annotation (unreviewed entries).

Sub-pathway: CDP-diacylglycerol from sn-glycerol 3-phosphate
Step 1 of 3: glycerol-3-phosphate 1-O-acyltransferase (EC 2.3.1.15). Genes: plsB (FH971_01215, A0A4Y5YB04)
  sn-glycerol 3-phosphate + an acyl-CoA = a 1-acyl-sn-glycero-3-phosphate + CoA [RHEA:15325]
Step 2 of 3: 1-acylglycerol-3-phosphate O-acyltransferase (EC 2.3.1.51). Genes: FH971_17740 (A0A4Y5YIL2)
  a 1-acyl-sn-glycero-3-phosphate + an acyl-CoA = a 1,2-diacyl-sn-glycero-3-phosphate + CoA [RHEA:19709]
Step 3 of 3: phosphatidate cytidylyltransferase (EC 2.7.7.41). Genes: FH971_13290 (A0A4Y5YGW8)
  a 1,2-diacyl-sn-glycero-3-phosphate + CTP + H(+) = a CDP-1,2-diacyl-sn-glycerol + diphosphate [RHEA:16229]
